Viola suecica (part 3 of 3)
================================

GT48
  DDVISU1EN1_LOCUS16971 (fragment) [CAN4988208.1]
  DDVISU1EN1_LOCUS10857 [CAN4978412.1]
  DDVISU1EN1_LOCUS21453 [CAN4996579.1]
  DDVISU1EN1_LOCUS17379 (fragment) [CAN4988616.1]
  DDVISU1EN1_LOCUS17060 [CAN4988297.1]
  DDVISU1EN1_LOCUS27067 [CAN5007920.1]
  DDVISU1EN1_LOCUS6665 [CAN4969720.1]
  DDVISU1EN1_LOCUS17059 (fragment) [CAN4988296.1]
  DDVISU1EN1_LOCUS23506 [CAN5001942.1]
  DDVISU1EN1_LOCUS33229 [CAN5019467.1]
  DDVISU1EN1_LOCUS25828 [CAN5005441.1]
  DDVISU1EN1_LOCUS7010 [CAN4970065.1]
  DDVISU1EN1_LOCUS24849 [CAN5003567.1]
  DDVISU1EN1_LOCUS24932 [CAN5003650.1]
  DDVISU1EN1_LOCUS16579 [CAN4987816.1]
  DDVISU1EN1_LOCUS24931 [CAN5003649.1]
GT50
  DDVISU1EN1_LOCUS4316 (fragment) [CAN4966657.1]
  DDVISU1EN1_LOCUS7516 (fragment) [CAN4970571.1]
GT57
  DDVISU1EN1_LOCUS21803 [CAN4996929.1]
  DDVISU1EN1_LOCUS29679 [CAN5012085.1]
  DDVISU1EN1_LOCUS5958 [CAN4969013.1]
GT58
  DDVISU1EN1_LOCUS30127 [CAN5012790.1]
GT59
  DDVISU1EN1_LOCUS6446 (fragment) [CAN4969501.1]
  DDVISU1EN1_LOCUS27776 [CAN5009338.1]
GT61
  DDVISU1EN1_LOCUS5013 [CAN4968051.1]
  DDVISU1EN1_LOCUS3750 (fragment) [CAN4965525.1]
  DDVISU1EN1_LOCUS11225 [CAN4978780.1]
  DDVISU1EN1_LOCUS19227 [CAN4992636.1]
  DDVISU1EN1_LOCUS2402 [CAN4960037.1]
  DDVISU1EN1_LOCUS30761 [CAN5014058.1]
GT61+GT61
  DDVISU1EN1_LOCUS22271 [CAN4997577.1]
GT64
  DDVISU1EN1_LOCUS28410 [CAN5010606.1]
  DDVISU1EN1_LOCUS20000 [CAN4994182.1]
  DDVISU1EN1_LOCUS15314 [CAN4986551.1]
GT66
  DDVISU1EN1_LOCUS13849 [CAN4983101.1]
  DDVISU1EN1_LOCUS33521 [CAN5019759.1]
  DDVISU1EN1_LOCUS26776 [CAN5007338.1]
  DDVISU1EN1_LOCUS4548 [CAN4967121.1]
GT75
  DDVISU1EN1_LOCUS17334 (fragment) [CAN4988571.1]
  DDVISU1EN1_LOCUS23581 [CAN5002092.1]
  DDVISU1EN1_LOCUS22210 [CAN4997455.1]
  DDVISU1EN1_LOCUS32241 [CAN5018479.1]
  DDVISU1EN1_LOCUS14838 [CAN4986075.1]
  DDVISU1EN1_LOCUS4229 [CAN4966483.1]
  DDVISU1EN1_LOCUS9520 [CAN4976626.1]
  DDVISU1EN1_LOCUS7442 [CAN4970497.1]
  DDVISU1EN1_LOCUS19204 [CAN4992590.1]
  DDVISU1EN1_LOCUS29787 [CAN5012193.1]
  DDVISU1EN1_LOCUS22019 (fragment) [CAN4997145.1]
GT76
  DDVISU1EN1_LOCUS13537 [CAN4982477.1]
GT77
  DDVISU1EN1_LOCUS4529 [CAN4967083.1]
  DDVISU1EN1_LOCUS13448 [CAN4982299.1]
  DDVISU1EN1_LOCUS3455 [CAN4964869.1]
  DDVISU1EN1_LOCUS13596 [CAN4982595.1]
  DDVISU1EN1_LOCUS14982 [CAN4986219.1]
  DDVISU1EN1_LOCUS9058 [CAN4975702.1]
  DDVISU1EN1_LOCUS1817 [CAN4959346.1]
  DDVISU1EN1_LOCUS6201 (fragment) [CAN4969256.1]
  DDVISU1EN1_LOCUS27160 [CAN5008106.1]
  DDVISU1EN1_LOCUS34737 [CAN5021062.1]
  DDVISU1EN1_LOCUS17589 [CAN4989360.1]
  DDVISU1EN1_LOCUS10171 [CAN4977726.1]
  DDVISU1EN1_LOCUS26756 [CAN5007298.1]
  DDVISU1EN1_LOCUS26490 [CAN5006766.1]
  DDVISU1EN1_LOCUS25266 (fragment) [CAN5003984.1]
  DDVISU1EN1_LOCUS16766 [CAN4988003.1]
  DDVISU1EN1_LOCUS31812 [CAN5018046.1]
GT90
  DDVISU1EN1_LOCUS32721 [CAN5018959.1]
  DDVISU1EN1_LOCUS32910 (fragment) [CAN5019148.1]
GT90+GT90+GT90
  DDVISU1EN1_LOCUS23841 [CAN5002559.1]
GT90+GTnc
  DDVISU1EN1_LOCUS15613 (fragment) [CAN4986850.1]
GT95
  DDVISU1EN1_LOCUS4292 [CAN4966609.1]
  DDVISU1EN1_LOCUS14437 [CAN4984277.1]
  DDVISU1EN1_LOCUS34021 [CAN5020259.1]
  DDVISU1EN1_LOCUS34441 [CAN5020679.1]
  DDVISU1EN1_LOCUS8523 [CAN4972565.1]
GT96+GT96
  DDVISU1EN1_LOCUS25209 [CAN5003927.1]
  DDVISU1EN1_LOCUS15886 [CAN4987123.1]
GT106
  DDVISU1EN1_LOCUS34923 [CAN5021248.1]
  DDVISU1EN1_LOCUS22815 [CAN5000560.1]
  DDVISU1EN1_LOCUS19743 [CAN4993668.1]
  DDVISU1EN1_LOCUS1224 [CAN4958687.1]
  DDVISU1EN1_LOCUS23534 [CAN5001998.1]
  DDVISU1EN1_LOCUS413 [CAN4957784.1]
  DDVISU1EN1_LOCUS30689 [CAN5013914.1]
  DDVISU1EN1_LOCUS28098 [CAN5009982.1]
  DDVISU1EN1_LOCUS3392 [CAN4964680.1]
  DDVISU1EN1_LOCUS9508 [CAN4976602.1]
  DDVISU1EN1_LOCUS9507 [CAN4976600.1]
  DDVISU1EN1_LOCUS7189 (fragment) [CAN4970244.1]
  DDVISU1EN1_LOCUS14618 [CAN4985855.1]
  DDVISU1EN1_LOCUS20614 [CAN4995740.1]
  DDVISU1EN1_LOCUS9509 [CAN4976604.1]
  DDVISU1EN1_LOCUS29600 [CAN5012006.1]
  DDVISU1EN1_LOCUS17279 [CAN4988516.1]
  DDVISU1EN1_LOCUS22006 [CAN4997132.1]
  DDVISU1EN1_LOCUS26852 [CAN5007490.1]
  DDVISU1EN1_LOCUS33666 [CAN5019904.1]
  DDVISU1EN1_LOCUS32453 [CAN5018691.1]
  DDVISU1EN1_LOCUS25750 [CAN5005285.1]
  DDVISU1EN1_LOCUS13464 [CAN4982331.1]
  DDVISU1EN1_LOCUS29769 [CAN5012175.1]
  DDVISU1EN1_LOCUS31884 [CAN5018118.1]
  DDVISU1EN1_LOCUS2860 [CAN4960495.1]
  DDVISU1EN1_LOCUS18582 [CAN4991346.1]
  DDVISU1EN1_LOCUS29766 [CAN5012172.1]
  DDVISU1EN1_LOCUS32940 [CAN5019178.1]
  DDVISU1EN1_LOCUS6454 [CAN4969509.1]
  DDVISU1EN1_LOCUS7685 [CAN4970889.1]
  DDVISU1EN1_LOCUS24569 (fragment) [CAN5003287.1]
  DDVISU1EN1_LOCUS32456 [CAN5018694.1]
  DDVISU1EN1_LOCUS13093 [CAN4981589.1]
  DDVISU1EN1_LOCUS939 [CAN4958402.1]
  DDVISU1EN1_LOCUS2205 [CAN4959800.1]
  DDVISU1EN1_LOCUS14012 [CAN4983427.1]
  DDVISU1EN1_LOCUS5673 [CAN4968728.1]
  DDVISU1EN1_LOCUS9589 [CAN4976764.1]
  DDVISU1EN1_LOCUS20549 [CAN4995675.1]
  DDVISU1EN1_LOCUS27115 [CAN5008016.1]
  DDVISU1EN1_LOCUS32109 [CAN5018347.1]
  DDVISU1EN1_LOCUS2432 [CAN4960067.1]
  DDVISU1EN1_LOCUS7255 [CAN4970310.1]
  DDVISU1EN1_LOCUS19776 [CAN4993734.1]
  DDVISU1EN1_LOCUS11847 [CAN4979402.1]
  DDVISU1EN1_LOCUS4773 [CAN4967571.1]
  DDVISU1EN1_LOCUS27875 [CAN5009536.1]
  DDVISU1EN1_LOCUS28140 [CAN5010066.1]
  DDVISU1EN1_LOCUS22293 [CAN4997621.1]
GT116
  DDVISU1EN1_LOCUS27345 [CAN5008476.1]
  DDVISU1EN1_LOCUS11390 [CAN4978945.1]
  DDVISU1EN1_LOCUS34897 [CAN5021222.1]
  DDVISU1EN1_LOCUS4061 [CAN4966147.1]
  DDVISU1EN1_LOCUS16976 [CAN4988213.1]
  DDVISU1EN1_LOCUS24854 [CAN5003572.1]
  DDVISU1EN1_LOCUS26161 (fragment) [CAN5006108.1]
  DDVISU1EN1_LOCUS10980 (fragment) [CAN4978535.1]
  DDVISU1EN1_LOCUS26623 [CAN5007032.1]
  DDVISU1EN1_LOCUS28479 [CAN5010744.1]
  DDVISU1EN1_LOCUS25608 [CAN5005001.1]
  DDVISU1EN1_LOCUS3534 [CAN4965071.1]
  DDVISU1EN1_LOCUS25431 [CAN5004149.1]
  DDVISU1EN1_LOCUS13569 [CAN4982541.1]
GTnc
  DDVISU1EN1_LOCUS9927 [CAN4977440.1]
  DDVISU1EN1_LOCUS9057 [CAN4975700.1]
  DDVISU1EN1_LOCUS6424 [CAN4969479.1]
  DDVISU1EN1_LOCUS8332 (fragment) [CAN4972183.1]
  DDVISU1EN1_LOCUS25214 [CAN5003932.1]
  DDVISU1EN1_LOCUS602 [CAN4957973.1]
  DDVISU1EN1_LOCUS13328 (fragment) [CAN4982059.1]
  DDVISU1EN1_LOCUS34278 (fragment) [CAN5020516.1]
  DDVISU1EN1_LOCUS9754 [CAN4977094.1]
PL1
  DDVISU1EN1_LOCUS1726 [CAN4959255.1]
  DDVISU1EN1_LOCUS15876 (fragment) [CAN4987113.1]
  DDVISU1EN1_LOCUS25192 [CAN5003910.1]
  DDVISU1EN1_LOCUS6132 [CAN4969187.1]
  DDVISU1EN1_LOCUS28363 [CAN5010512.1]
  DDVISU1EN1_LOCUS16569 [CAN4987806.1]
  DDVISU1EN1_LOCUS12752 [CAN4980907.1]
  DDVISU1EN1_LOCUS18719 [CAN4991620.1]
  DDVISU1EN1_LOCUS3239 [CAN4960948.1]
  DDVISU1EN1_LOCUS18842 [CAN4991866.1]
  DDVISU1EN1_LOCUS15691 [CAN4986928.1]
  DDVISU1EN1_LOCUS23498 [CAN5001926.1]
  DDVISU1EN1_LOCUS4787 [CAN4967599.1]
  DDVISU1EN1_LOCUS11586 [CAN4979141.1]
  DDVISU1EN1_LOCUS27597 [CAN5008980.1]
  DDVISU1EN1_LOCUS1241 [CAN4958704.1]
  DDVISU1EN1_LOCUS19964 [CAN4994110.1]
  DDVISU1EN1_LOCUS25212 [CAN5003930.1]
  DDVISU1EN1_LOCUS26578 [CAN5006942.1]
  DDVISU1EN1_LOCUS13490 [CAN4982383.1]
  DDVISU1EN1_LOCUS3698 [CAN4965415.1]
  DDVISU1EN1_LOCUS11256 [CAN4978811.1]
  DDVISU1EN1_LOCUS27729 [CAN5009244.1]
  DDVISU1EN1_LOCUS23906 [CAN5002624.1]
  DDVISU1EN1_LOCUS33379 [CAN5019617.1]
  DDVISU1EN1_LOCUS1727 [CAN4959256.1]
PL4
  DDVISU1EN1_LOCUS13117 [CAN4981637.1]
  DDVISU1EN1_LOCUS13118 [CAN4981639.1]
PL4+PL4
  DDVISU1EN1_LOCUS5488 [CAN4968543.1]
  DDVISU1EN1_LOCUS19478 [CAN4993138.1]
CE6
  DDVISU1EN1_LOCUS8728 [CAN4972975.1]
CE8
  DDVISU1EN1_LOCUS30615 (fragment) [CAN5013766.1]
  DDVISU1EN1_LOCUS24475 [CAN5003193.1]
  DDVISU1EN1_LOCUS9256 [CAN4976098.1]
  DDVISU1EN1_LOCUS19715 [CAN4993612.1]
  DDVISU1EN1_LOCUS33544 [CAN5019782.1]
  DDVISU1EN1_LOCUS14095 [CAN4983593.1]
  DDVISU1EN1_LOCUS24618 [CAN5003336.1]
  DDVISU1EN1_LOCUS11250 [CAN4978805.1]
  DDVISU1EN1_LOCUS32278 [CAN5018516.1]
  DDVISU1EN1_LOCUS32279 [CAN5018517.1]
  DDVISU1EN1_LOCUS24275 (fragment) [CAN5002993.1]
  DDVISU1EN1_LOCUS24519 [CAN5003237.1]
  DDVISU1EN1_LOCUS7672 [CAN4970863.1]
  DDVISU1EN1_LOCUS3720 [CAN4965465.1]
  DDVISU1EN1_LOCUS3184 [CAN4960838.1]
  DDVISU1EN1_LOCUS28067 [CAN5009920.1]
  DDVISU1EN1_LOCUS14100 [CAN4983603.1]
  DDVISU1EN1_LOCUS30083 (fragment) [CAN5012702.1]
  DDVISU1EN1_LOCUS30001 (fragment) [CAN5012538.1]
  DDVISU1EN1_LOCUS30430 [CAN5013396.1]
  DDVISU1EN1_LOCUS14099 [CAN4983601.1]
  DDVISU1EN1_LOCUS10157 (fragment) [CAN4977712.1]
  DDVISU1EN1_LOCUS14098 [CAN4983599.1]
  DDVISU1EN1_LOCUS33730 [CAN5019968.1]
  DDVISU1EN1_LOCUS28645 [CAN5011051.1]
  DDVISU1EN1_LOCUS24205 (fragment) [CAN5002923.1]
  DDVISU1EN1_LOCUS32277 (fragment) [CAN5018515.1]
  DDVISU1EN1_LOCUS20563 [CAN4995689.1]
  DDVISU1EN1_LOCUS28066 [CAN5009918.1]
  DDVISU1EN1_LOCUS30274 [CAN5013084.1]
  DDVISU1EN1_LOCUS14096 [CAN4983595.1]
  DDVISU1EN1_LOCUS24619 [CAN5003337.1]
  DDVISU1EN1_LOCUS5832 [CAN4968887.1]
  DDVISU1EN1_LOCUS15067 [CAN4986304.1]
  DDVISU1EN1_LOCUS21253 [CAN4996379.1]
  DDVISU1EN1_LOCUS21084 (fragment) [CAN4996210.1]
  DDVISU1EN1_LOCUS30275 [CAN5013086.1]
  DDVISU1EN1_LOCUS33729 [CAN5019967.1]
  DDVISU1EN1_LOCUS4592 [CAN4967209.1]
  DDVISU1EN1_LOCUS30431 [CAN5013398.1]
  DDVISU1EN1_LOCUS21882 [CAN4997008.1]
  DDVISU1EN1_LOCUS18862 (fragment) [CAN4991906.1]
  DDVISU1EN1_LOCUS4879 [CAN4967783.1]
  DDVISU1EN1_LOCUS3452 [CAN4964860.1]
  DDVISU1EN1_LOCUS33732 [CAN5019970.1]
  DDVISU1EN1_LOCUS26808 [CAN5007402.1]
  DDVISU1EN1_LOCUS23668 (fragment) [CAN5002266.1]
  DDVISU1EN1_LOCUS33731 [CAN5019969.1]
  DDVISU1EN1_LOCUS32932 [CAN5019170.1]
  DDVISU1EN1_LOCUS26002 [CAN5005789.1]
  DDVISU1EN1_LOCUS15473 [CAN4986710.1]
  DDVISU1EN1_LOCUS28578 [CAN5010984.1]
  DDVISU1EN1_LOCUS10503 [CAN4978058.1]
  DDVISU1EN1_LOCUS30429 [CAN5013394.1]
  DDVISU1EN1_LOCUS11598 [CAN4979153.1]
  DDVISU1EN1_LOCUS13869 [CAN4983141.1]
  DDVISU1EN1_LOCUS3882 [CAN4965789.1]
  DDVISU1EN1_LOCUS30084 [CAN5012704.1]
  DDVISU1EN1_LOCUS27962 [CAN5009710.1]
  DDVISU1EN1_LOCUS3185 [CAN4960840.1]
  DDVISU1EN1_LOCUS9050 [CAN4975686.1]
  DDVISU1EN1_LOCUS26879 (fragment) [CAN5007544.1]
  DDVISU1EN1_LOCUS29990 [CAN5012516.1]
  DDVISU1EN1_LOCUS33733 (fragment) [CAN5019971.1]
  DDVISU1EN1_LOCUS421 [CAN4957792.1]
  DDVISU1EN1_LOCUS30276 [CAN5013088.1]
  DDVISU1EN1_LOCUS24289 (fragment) [CAN5003007.1]
  DDVISU1EN1_LOCUS16767 [CAN4988004.1]
  DDVISU1EN1_LOCUS17671 (fragment) [CAN4989524.1]
  DDVISU1EN1_LOCUS27575 [CAN5008936.1]
CE8+CE8
  DDVISU1EN1_LOCUS15591 (fragment) [CAN4986828.1]
CE8+GH9
  DDVISU1EN1_LOCUS24206 [CAN5002924.1]
CE11
  DDVISU1EN1_LOCUS14903 [CAN4986140.1]
CE13
  DDVISU1EN1_LOCUS18676 (fragment) [CAN4991534.1]
  DDVISU1EN1_LOCUS9932 [CAN4977450.1]
  DDVISU1EN1_LOCUS5465 [CAN4968520.1]
  DDVISU1EN1_LOCUS19457 [CAN4993096.1]
  DDVISU1EN1_LOCUS8938 [CAN4975462.1]
  DDVISU1EN1_LOCUS27777 [CAN5009340.1]
  DDVISU1EN1_LOCUS24336 [CAN5003054.1]
  DDVISU1EN1_LOCUS26513 [CAN5006812.1]
  DDVISU1EN1_LOCUS29926 [CAN5012388.1]
  DDVISU1EN1_LOCUS1802 (fragment) [CAN4959331.1]
CE13+CE13
  DDVISU1EN1_LOCUS1803 [CAN4959332.1]
  DDVISU1EN1_LOCUS26512 [CAN5006810.1]
AA1
  DDVISU1EN1_LOCUS19570 [CAN4993322.1]
  DDVISU1EN1_LOCUS27188 [CAN5008162.1]
  DDVISU1EN1_LOCUS8134 [CAN4971787.1]
  DDVISU1EN1_LOCUS2763 [CAN4960398.1]
  DDVISU1EN1_LOCUS25727 [CAN5005239.1]
  DDVISU1EN1_LOCUS18590 [CAN4991362.1]
  DDVISU1EN1_LOCUS8234 (fragment) [CAN4971987.1]
  DDVISU1EN1_LOCUS18793 (fragment) [CAN4991768.1]
  DDVISU1EN1_LOCUS4071 [CAN4966167.1]
  DDVISU1EN1_LOCUS12998 [CAN4981399.1]
  DDVISU1EN1_LOCUS15340 [CAN4986577.1]
  DDVISU1EN1_LOCUS28452 [CAN5010690.1]
  DDVISU1EN1_LOCUS8910 [CAN4973339.1]
  DDVISU1EN1_LOCUS27730 [CAN5009246.1]
  DDVISU1EN1_LOCUS29878 (fragment) [CAN5012292.1]
  DDVISU1EN1_LOCUS27650 (fragment) [CAN5009086.1]
  DDVISU1EN1_LOCUS20120 [CAN4995246.1]
  DDVISU1EN1_LOCUS34197 [CAN5020435.1]
  DDVISU1EN1_LOCUS24417 [CAN5003135.1]
  DDVISU1EN1_LOCUS25644 [CAN5005073.1]
  DDVISU1EN1_LOCUS25641 [CAN5005067.1]
  DDVISU1EN1_LOCUS27895 [CAN5009576.1]
  DDVISU1EN1_LOCUS30361 [CAN5013258.1]
  DDVISU1EN1_LOCUS27804 [CAN5009394.1]
  DDVISU1EN1_LOCUS18655 (fragment) [CAN4991492.1]
  DDVISU1EN1_LOCUS27863 [CAN5009512.1]
  DDVISU1EN1_LOCUS34765 [CAN5021090.1]
  DDVISU1EN1_LOCUS4056 [CAN4966137.1]
  DDVISU1EN1_LOCUS10986 [CAN4978541.1]
  DDVISU1EN1_LOCUS18335 [CAN4990853.1]
AA2
  DDVISU1EN1_LOCUS34867 [CAN5021192.1]
  DDVISU1EN1_LOCUS27694 [CAN5009174.1]
  DDVISU1EN1_LOCUS29545 [CAN5011951.1]
  DDVISU1EN1_LOCUS8122 [CAN4971763.1]
  DDVISU1EN1_LOCUS15119 [CAN4986356.1]
  DDVISU1EN1_LOCUS27312 [CAN5008410.1]
  DDVISU1EN1_LOCUS14397 [CAN4984197.1]
  DDVISU1EN1_LOCUS32016 [CAN5018254.1]
  DDVISU1EN1_LOCUS20088 [CAN4995214.1]
  DDVISU1EN1_LOCUS17746 (fragment) [CAN4989674.1]
  DDVISU1EN1_LOCUS18141 (fragment) [CAN4990465.1]
AA3
  DDVISU1EN1_LOCUS548 [CAN4957919.1]
  DDVISU1EN1_LOCUS9613 [CAN4976812.1]
  DDVISU1EN1_LOCUS19732 [CAN4993646.1]
  DDVISU1EN1_LOCUS8994 [CAN4975574.1]
  DDVISU1EN1_LOCUS28087 [CAN5009960.1]
AA5
  DDVISU1EN1_LOCUS27841 [CAN5009468.1]
  DDVISU1EN1_LOCUS13828 [CAN4983059.1]
  DDVISU1EN1_LOCUS6365 [CAN4969420.1]
  DDVISU1EN1_LOCUS18612 [CAN4991406.1]
  DDVISU1EN1_LOCUS13251 [CAN4981905.1]
  DDVISU1EN1_LOCUS33508 [CAN5019746.1]
  DDVISU1EN1_LOCUS13829 [CAN4983061.1]
  DDVISU1EN1_LOCUS4514 [CAN4967053.1]
  DDVISU1EN1_LOCUS1738 [CAN4959267.1]
AA6
  DDVISU1EN1_LOCUS34734 [CAN5021059.1]
  DDVISU1EN1_LOCUS20957 (fragment) [CAN4996083.1]
  DDVISU1EN1_LOCUS11070 [CAN4978625.1]
  DDVISU1EN1_LOCUS16866 [CAN4988103.1]
  DDVISU1EN1_LOCUS19378 [CAN4992938.1]
  DDVISU1EN1_LOCUS3938 [CAN4965901.1]
  DDVISU1EN1_LOCUS24763 [CAN5003481.1]
  DDVISU1EN1_LOCUS8311 [CAN4972141.1]
AAnc
  DDVISU1EN1_LOCUS29005 [CAN5011411.1]
  DDVISU1EN1_LOCUS17006 [CAN4988243.1]
  DDVISU1EN1_LOCUS31096 [CAN5014728.1]
  DDVISU1EN1_LOCUS5795 [CAN4968850.1]
  DDVISU1EN1_LOCUS9053 [CAN4975692.1]
  DDVISU1EN1_LOCUS6495 [CAN4969550.1]
  DDVISU1EN1_LOCUS17007 [CAN4988244.1]
  DDVISU1EN1_LOCUS28372 [CAN5010530.1]
  DDVISU1EN1_LOCUS21921 [CAN4997047.1]
  DDVISU1EN1_LOCUS14630 [CAN4985867.1]
  DDVISU1EN1_LOCUS13174 [CAN4981751.1]
CBM18
  DDVISU1EN1_LOCUS1955 [CAN4959550.1]
CBM18+CBM18+GH19
  DDVISU1EN1_LOCUS8863 (fragment) [CAN4973245.1]
CBM18+GH19
  DDVISU1EN1_LOCUS8865 [CAN4973249.1]
  DDVISU1EN1_LOCUS15187 [CAN4986424.1]
  DDVISU1EN1_LOCUS17814 [CAN4989810.1]
  DDVISU1EN1_LOCUS17816 [CAN4989814.1]
  DDVISU1EN1_LOCUS25708 [CAN5005201.1]
CBM20
  DDVISU1EN1_LOCUS27908 [CAN5009602.1]
  DDVISU1EN1_LOCUS34265 [CAN5020503.1]
  DDVISU1EN1_LOCUS19582 [CAN4993346.1]
  DDVISU1EN1_LOCUS21857 [CAN4996983.1]
  DDVISU1EN1_LOCUS31449 [CAN5015434.1]
  DDVISU1EN1_LOCUS5857 [CAN4968912.1]
CBM20+CBM20+GH77
  DDVISU1EN1_LOCUS29162 [CAN5011568.1]
  DDVISU1EN1_LOCUS32685 [CAN5018923.1]
CBM22+CBM22+CBM22+GH10
  DDVISU1EN1_LOCUS5525 (fragment) [CAN4968580.1]
CBM22+GH10
  DDVISU1EN1_LOCUS8659 (fragment) [CAN4972837.1]
  DDVISU1EN1_LOCUS8658 [CAN4972835.1]
  DDVISU1EN1_LOCUS27301 [CAN5008388.1]
CBM22+GH10+CBM22+GH10
  DDVISU1EN1_LOCUS34567 (fragment) [CAN5020879.1]
CBM43
  DDVISU1EN1_LOCUS25670 [CAN5005125.1]
  DDVISU1EN1_LOCUS2632 [CAN4960267.1]
  DDVISU1EN1_LOCUS9859 [CAN4977304.1]
  DDVISU1EN1_LOCUS21085 [CAN4996211.1]
  DDVISU1EN1_LOCUS7248 [CAN4970303.1]
  DDVISU1EN1_LOCUS8886 [CAN4973291.1]
  DDVISU1EN1_LOCUS120 [CAN4957491.1]
  DDVISU1EN1_LOCUS12674 [CAN4980751.1]
  DDVISU1EN1_LOCUS3493 [CAN4964984.1]
  DDVISU1EN1_LOCUS11435 [CAN4978990.1]
  DDVISU1EN1_LOCUS24551 [CAN5003269.1]
  DDVISU1EN1_LOCUS21474 [CAN4996600.1]
  DDVISU1EN1_LOCUS5145 (fragment) [CAN4968200.1]
  DDVISU1EN1_LOCUS9545 [CAN4976676.1]
  DDVISU1EN1_LOCUS11334 [CAN4978889.1]
  DDVISU1EN1_LOCUS5719 [CAN4968774.1]
  DDVISU1EN1_LOCUS3614 [CAN4965231.1]
  DDVISU1EN1_LOCUS5679 [CAN4968734.1]
  DDVISU1EN1_LOCUS30664 [CAN5013864.1]
  DDVISU1EN1_LOCUS22238 [CAN4997511.1]
  DDVISU1EN1_LOCUS12864 [CAN4981131.1]
  DDVISU1EN1_LOCUS10848 [CAN4978403.1]
CBM45+CBM45
  DDVISU1EN1_LOCUS13428 [CAN4982259.1]
  DDVISU1EN1_LOCUS5487 [CAN4968542.1]
  DDVISU1EN1_LOCUS19476 [CAN4993134.1]
  DDVISU1EN1_LOCUS6222 [CAN4969277.1]
CBM45+CBM45+GH13
  DDVISU1EN1_LOCUS1728 [CAN4959257.1]
  DDVISU1EN1_LOCUS26577 [CAN5006940.1]
CBM48
  DDVISU1EN1_LOCUS99 [CAN4957470.1]
  DDVISU1EN1_LOCUS32103 [CAN5018341.1]
  DDVISU1EN1_LOCUS30473 [CAN5013482.1]
  DDVISU1EN1_LOCUS20979 [CAN4996105.1]
  DDVISU1EN1_LOCUS28697 [CAN5011103.1]
  DDVISU1EN1_LOCUS1747 [CAN4959276.1]
  DDVISU1EN1_LOCUS26562 [CAN5006910.1]
  DDVISU1EN1_LOCUS29595 [CAN5012001.1]
  DDVISU1EN1_LOCUS28404 [CAN5010594.1]
  DDVISU1EN1_LOCUS29415 [CAN5011821.1]
  DDVISU1EN1_LOCUS24658 [CAN5003376.1]
  DDVISU1EN1_LOCUS9302 [CAN4976190.1]
  DDVISU1EN1_LOCUS21071 [CAN4996197.1]
  DDVISU1EN1_LOCUS19995 [CAN4994172.1]
  DDVISU1EN1_LOCUS25112 [CAN5003830.1]
CBM48+GH13
  DDVISU1EN1_LOCUS28370 [CAN5010526.1]
  DDVISU1EN1_LOCUS24145 [CAN5002863.1]
  DDVISU1EN1_LOCUS18922 [CAN4992026.1]
  DDVISU1EN1_LOCUS7430 [CAN4970485.1]
  DDVISU1EN1_LOCUS31881 [CAN5018115.1]
  DDVISU1EN1_LOCUS4216 [CAN4966457.1]
  DDVISU1EN1_LOCUS27518 [CAN5008822.1]
  DDVISU1EN1_LOCUS17286 [CAN4988523.1]
  DDVISU1EN1_LOCUS29222 [CAN5011628.1]
  DDVISU1EN1_LOCUS6441 (fragment) [CAN4969496.1]
  DDVISU1EN1_LOCUS11476 (fragment) [CAN4979031.1]
CBM50
  DDVISU1EN1_LOCUS6217 [CAN4969272.1]
  DDVISU1EN1_LOCUS25255 [CAN5003973.1]
  DDVISU1EN1_LOCUS6907 (fragment) [CAN4969962.1]
  DDVISU1EN1_LOCUS30979 [CAN5014494.1]
  DDVISU1EN1_LOCUS14382 [CAN4984167.1]
  DDVISU1EN1_LOCUS13435 [CAN4982273.1]
  DDVISU1EN1_LOCUS16536 (fragment) [CAN4987773.1]
  DDVISU1EN1_LOCUS30978 [CAN5014492.1]
  DDVISU1EN1_LOCUS2986 [CAN4960621.1]
  DDVISU1EN1_LOCUS1442 [CAN4958919.1]
  DDVISU1EN1_LOCUS14494 [CAN4984391.1]
  DDVISU1EN1_LOCUS20352 (fragment) [CAN4995478.1]
  DDVISU1EN1_LOCUS28935 [CAN5011341.1]
CBM50+CBM50
  DDVISU1EN1_LOCUS34925 [CAN5021250.1]
  DDVISU1EN1_LOCUS33976 [CAN5020214.1]
  DDVISU1EN1_LOCUS14616 [CAN4985853.1]
CBM53+CBM53+CBM53+GT5
  DDVISU1EN1_LOCUS2308 [CAN4959903.1]
  DDVISU1EN1_LOCUS4811 [CAN4967647.1]
CBM57
  DDVISU1EN1_LOCUS13309 [CAN4982021.1]
  DDVISU1EN1_LOCUS1507 [CAN4959032.1]
  DDVISU1EN1_LOCUS22110 [CAN4997255.1]
CBM57+CBM57+CBMnc
  DDVISU1EN1_LOCUS3444 [CAN4964836.1]
CBM57+CBMnc
  DDVISU1EN1_LOCUS7151 [CAN4970206.1]
CBM92+GH5
  DDVISU1EN1_LOCUS29483 [CAN5011889.1]
CBM95+GT92
  DDVISU1EN1_LOCUS7004 [CAN4970059.1]
  DDVISU1EN1_LOCUS33223 [CAN5019461.1]
  DDVISU1EN1_LOCUS33222 [CAN5019460.1]
  DDVISU1EN1_LOCUS7003 [CAN4970058.1]
CBMnc
  DDVISU1EN1_LOCUS10431 [CAN4977986.1]
  DDVISU1EN1_LOCUS7644 [CAN4970807.1]
  DDVISU1EN1_LOCUS1580 [CAN4959105.1]
  DDVISU1EN1_LOCUS11028 [CAN4978583.1]
  DDVISU1EN1_LOCUS20062 [CAN4995188.1]
  DDVISU1EN1_LOCUS10883 [CAN4978438.1]
  DDVISU1EN1_LOCUS26351 [CAN5006488.1]
  DDVISU1EN1_LOCUS11468 [CAN4979023.1]
  DDVISU1EN1_LOCUS10789 [CAN4978344.1]
  DDVISU1EN1_LOCUS21772 [CAN4996898.1]
  DDVISU1EN1_LOCUS26717 [CAN5007220.1]
  DDVISU1EN1_LOCUS6817 [CAN4969872.1]
  DDVISU1EN1_LOCUS15355 [CAN4986592.1]
  DDVISU1EN1_LOCUS3442 [CAN4964830.1]
  DDVISU1EN1_LOCUS13127 [CAN4981657.1]
  DDVISU1EN1_LOCUS3441 [CAN4964827.1]
  DDVISU1EN1_LOCUS27613 [CAN5009012.1]
  DDVISU1EN1_LOCUS17418 [CAN4989018.1]
  DDVISU1EN1_LOCUS18828 [CAN4991838.1]
  DDVISU1EN1_LOCUS13114 [CAN4981631.1]
  DDVISU1EN1_LOCUS1961 [CAN4959556.1]
  DDVISU1EN1_LOCUS31693 [CAN5015922.1]
  DDVISU1EN1_LOCUS5343 [CAN4968398.1]
  DDVISU1EN1_LOCUS4002 [CAN4966029.1]
  DDVISU1EN1_LOCUS8146 [CAN4971811.1]
CBMnc+CBM22+CBM22+GH10
  DDVISU1EN1_LOCUS19546 [CAN4993274.1]
CBMnc+CBMnc
  DDVISU1EN1_LOCUS16992 [CAN4988229.1]
  DDVISU1EN1_LOCUS24871 [CAN5003589.1]
CBMnc+GH10
  DDVISU1EN1_LOCUS8660 [CAN4972839.1]